Enterobactin biosynthesis in Rosenbergiella nectarea

Class: Siderophore biosynthesis. Proteins placed by automatic annotation (unreviewed entries).

Member. Genes: SAMN05216522_1116 (A0A1H9L9B5)
  apo-[peptidyl-carrier protein] + CoA = holo-[peptidyl-carrier protein] + adenosine 3',5'-bisphosphate + H(+) [RHEA:46228]
  apo-[aryl-carrier protein] + CoA = holo-[aryl-carrier protein] + adenosine 3',5'-bisphosphate + H(+) [RHEA:48404]
